Organism: Hymenobacter rigui. Proteins placed by automatic annotation (unreviewed entries).

Sub-pathway: sirohydrochlorin from precorrin-2
Step 1 of 1: precorrin-2 dehydrogenase (EC 1.3.1.76). Genes: EI291_16280 (A0A3R9MPR7)
  precorrin-2 + NAD(+) = sirohydrochlorin + NADH + 2 H(+) [RHEA:15613]

Pathway: siroheme biosynthesis (porphyrin-containing compound metabolism) in Hymenobacter rigui.
